1-deoxy-D-xylulose 5-phosphate biosynthesis in Vibrio ezurae NBRC 102218

Class: Metabolic intermediate biosynthesis. Proteins placed by automatic annotation (unreviewed entries).

Sub-pathway: 1-deoxy-D-xylulose 5-phosphate from D-glyceraldehyde 3-phosphate and pyruvate
Step 1 of 1: 1-deoxy-D-xylulose-5-phosphate synthase (EC 2.2.1.7). Genes: dxs (VEZ01S_01_01470, U3CJJ1)
  D-glyceraldehyde 3-phosphate + pyruvate + H(+) = 1-deoxy-D-xylulose 5-phosphate + CO2 [RHEA:12605]
